Organism: Devosia lucknowensis. Proteins placed by automatic annotation (unreviewed entries).

Sub-pathway: glutathione from L-cysteine and L-glutamate
Step 2 of 2: glutathione synthase (EC 6.3.2.3). Genes: gshB (SAMN06295905_3234, A0A1Y6GCY9)
  gamma-L-glutamyl-L-cysteine + glycine + ATP = glutathione + ADP + phosphate + H(+) [RHEA:13557]

Pathway: glutathione biosynthesis (sulfur metabolism) in Devosia lucknowensis.
